Pyridoxal 5'-phosphate salvage pathway

Organism: Digitaria exilis
Source: Plant Reactome R-DEX-1119534; GO: pyridoxal 5'-phosphate salvage (GO:0009443)

Inferred computationally, by protein orthology, from the curated rice pathway; names of forms and residue numbers follow that pathway's proteins.

Part of: Cofactor biosyntheses

Steps, following the curated links (steps without a link are placed after those that make their inputs):

Step 1. ATP+pyridoxamine->ADP+pyridoxamine 5'-phosphate
Inputs: ATP + PXA
Outputs: PXAP + ADP
Location: cytosol
Catalyst: Dexi3B01G0036300, pyridoxal kinase activity (EC 2.7.1.35)
Where:
  PXA = pyridoxamine
  PXAP = pyridoxamine 5'-phosphate
Leads to: step 2

Step 2. Pyridoxamine-phosphate oxidase
Inputs: PXAP + H2O + O2
Outputs: H2O2 + NH3 + PXLP
Location: cytosol
Catalyst: pyridoxal 5'-phosphate synthase, pyridoxamine phosphate oxidase activity (EC 1.4.3.5)
Where:
  PXLP = pyridoxal 5'-phosphate(2-)
  pyridoxal 5'-phosphate synthase = any of Homologues of pyridoxamine 5'-phosphate oxidase family protein (LOC_OS03G02450.1), Homologues of pyridoxamine 5'-phosphate oxidase family protein (LOC_OS02G05500.1), Homologues of pyridoxamine 5'-phosphate oxidase family protein (LOC_OS10G23120.1)
  Homologues of pyridoxamine 5'-phosphate oxidase family protein (LOC_OS03G02450.1) = any of DexiUA01G0025300, Dexi9A01G0049170
  Homologues of pyridoxamine 5'-phosphate oxidase family protein (LOC_OS02G05500.1) = any of Dexi1B01G0004110, Dexi1A01G0004000
  Homologues of pyridoxamine 5'-phosphate oxidase family protein (LOC_OS10G23120.1) = any of Dexi9A01G0024770, Dexi9B01G0024170

Step 3. pyridoxal 5'-phosphate synthase
Inputs: PDXP + O2
Outputs: H2O2 + PXLP
Location: cytosol
Catalyst: pyridoxal 5'-phosphate synthase, pyridoxamine phosphate oxidase activity (EC 1.4.3.5)
Where:
  PDXP = pyridoxine 5'-phosphate

Step 4. Pyridoxal kinase
Inputs: ATP + PXL
Outputs: ADP + PXLP
Location: cytosol
Catalyst: Dexi3B01G0036300, pyridoxal kinase activity (EC 2.7.1.35)
Where:
  PXL = pyridoxal

Participating genes (7): Dexi1A01G0004000, Dexi1B01G0004110, Dexi3B01G0036300, Dexi9A01G0024770, Dexi9A01G0049170, Dexi9B01G0024170, DexiUA01G0025300